Methylglyoxal Metabolism in Salinicoccus carnicancri Crm
Subsystem of EMBL GEMs Salinicoccus carnicancri Crm, a genome-scale metabolic model of Salinicoccus carnicancri Crm. It holds 5 reactions and 7 genes.
The model file names no subsystems; reactions are grouped by the subsystem or pathway that their identifiers have in BiGG, VMH, KEGG or MetaCyc, so a group may be only a fragment of its pathway.

1. Methylglyoxal synthase, EC 4.2.3.3
   Dihydroxyacetone phosphate => Methylglyoxal + Phosphate  (cytosol)
   Genes: WP_017549486.1 or WP_026090288.1 (can also be spontaneous)

2. Aldose reductase (methylglyoxal), EC 1.1.1.-
   H+ + Methylglyoxal + NADPH => Acetol + NADP+  (cytosol)
   Genes: WP_017549319.1

3. D-Lactaldehyde:NAD+ 1-oxidoreductase, EC 1.1.1.79
   H+ + Methylglyoxal + NADH => D-Lactaldehyde + NAD+  (cytosol)
   Genes: WP_017549469.1

4. Lactoylglutathione lyase, EC 4.4.1.5
   Reduced glutathione + Methylglyoxal => (R)-S-Lactoylglutathione  (cytosol)
   Genes: WP_017548266.1

5. Hydroxyacylglutathione hydrolase, EC 3.1.2.6
   H2O + (R)-S-Lactoylglutathione => Reduced glutathione + H+ + D-Lactate  (cytosol)
   Genes: WP_017548860.1 or WP_017549854.1

Genes: WP_017549319.1, WP_017548860.1, WP_017549854.1, WP_017549469.1, WP_017548266.1, WP_017549486.1, WP_026090288.1